# Cell cycle organisation > DNA replication > elongation > DNA polymerase delta complex > component POLD3

Organism: Lolium perenne
Source: MapMan bin assignment (PLAZA 5.0)

Genes assigned to this bin (1):
- V3.Lp_chr3_0G7842

Identifier: 13.2.3.2.3
Parent bin: Cell cycle organisation > DNA replication > elongation > DNA polymerase delta complex
